Propanoate degradation in Tautonia sociabilis

Class: Organic acid metabolism. Proteins placed by automatic annotation (unreviewed entries).

Member: methylisocitrate lyase (EC 4.1.3.30). Genes: prpB (TsocGM_02705, A0A432MPT0)
  (2S,3R)-3-hydroxybutane-1,2,3-tricarboxylate = pyruvate + succinate [RHEA:16809]
